RNA processing > RNA modification > dihydrouridylation > tRNA dihydrouridine synthase
Physcomitrium patens, MapMan bin assignment (PLAZA 5.0)

Identifier: 16.5.4.1
Parent bin: RNA processing > RNA modification > dihydrouridylation

Genes assigned to this bin (8):
LOC112280165, LOC112281898, LOC112284661, LOC112290346, Pp3c17_7260, Pp3c1_32580, Pp3c8_25410, Pp3s97_50
